A KEGG organism pathway
Organism: Ferruginibacter albus (Prokaryotes > Bacteria > Bacteroidota > Ferruginibacter)
Derived from the reference map by orthology, which does not show that the pathway is active here.

Reactions
  Glutathione => Glutathione disulfide. Hydrogen peroxide + 2 Glutathione <=> Glutathione disulfide + 2 H2O (R00274, EC 1.11.1.9). Catalysed by glutathione peroxidase: K9M53_01515.
  Glutathione => Cys-Gly + L-Glutamate. Glutathione + H2O <=> Cys-Gly + L-Glutamate (R00494, EC 3.4.19.13). Catalysed by gamma-glutamyltranspeptidase / glutathione hydrolase: ggt (K9M53_14610).
  Cys-Gly => Glycine + L-Cysteine. Cys-Gly + H2O <=> L-Cysteine + Glycine (R00899, EC 3.4.11.2). Catalysed by aminopeptidase N: K9M53_13175.
  Glutathione + L-Amino acid => (5-L-Glutamyl)-L-amino acid + Cys-Gly. Glutathione + L-Amino acid <=> Cys-Gly + (5-L-Glutamyl)-L-amino acid (R01262, EC 2.3.2.2). Catalysed by gamma-glutamyltranspeptidase / glutathione hydrolase: ggt.
  R-S-Glutathione => R-S-Cysteinylglycine + L-Glutamate. R-S-Glutathione + H2O <=> R-S-Cysteinylglycine + L-Glutamate (R03916, EC 2.3.2.2). Catalysed by gamma-glutamyltranspeptidase / glutathione hydrolase: ggt.
  R-S-Cysteinylglycine => S-Substituted L-cysteine + Glycine. R-S-Cysteinylglycine + H2O <=> S-Substituted L-cysteine + Glycine (R04951, EC 3.4.11.2). Catalysed by aminopeptidase N: K9M53_13175.
  NADP+ => NADPH. Isocitrate + NADP+ <=> 2-Oxoglutarate + CO2 + NADPH + H+ (R00267, EC 1.1.1.42). Catalysed by isocitrate dehydrogenase: icd (K9M53_01975), K9M53_02055.
  NADP+ => NADPH. 6-Phospho-D-gluconate + NADP+ <=> D-Ribulose 5-phosphate + CO2 + NADPH + H+ (R01528, EC 1.1.1.44). Catalysed by 6-phosphogluconate dehydrogenase: gndA (K9M53_00620).
  NADP+ => NADPH. beta-D-Glucose 6-phosphate + NADP+ <=> D-Glucono-1,5-lactone 6-phosphate + NADPH + H+ (R02736, EC 1.1.1.363, 1.1.1.49). Catalysed by glucose-6-phosphate 1-dehydrogenase: zwf (K9M53_00615).

This pathway is Glutathione metabolism - Ferruginibacter albus.
KEGG pathway fei00480
Class: Metabolism > Metabolism of other amino acids
